Organism: Bradyrhizobium diazoefficiens USDA 110. Proteins placed by automatic annotation (unreviewed entries).

Sub-pathway: L-tryptophan from chorismate
Step 1 of 5: anthranilate synthase (EC 4.1.3.27). Genes: trpE (Q89SB6)
  chorismate + L-glutamine = anthranilate + pyruvate + L-glutamate + H(+) [RHEA:21732]
Step 2 of 5: anthranilate phosphoribosyltransferase (EC 2.4.2.18). Genes: trpD (Q89TF3)
  N-(5-phospho-beta-D-ribosyl)anthranilate + diphosphate = 5-phospho-alpha-D-ribose 1-diphosphate + anthranilate [RHEA:11768]
Step 3 of 5: phosphoribosylanthranilate isomerase (EC 5.3.1.24). Genes: trpF (bll8013, Q89BY5), trpF (bll4991, Q89KB6)
  N-(5-phospho-beta-D-ribosyl)anthranilate = 1-(2-carboxyphenylamino)-1-deoxy-D-ribulose 5-phosphate [RHEA:21540]

Pathway: L-tryptophan biosynthesis (amino-acid biosynthesis) in Bradyrhizobium diazoefficiens USDA 110.
